Carbohydrate metabolism > gluconeogenesis > pyruvate orthophosphate dikinase activity > pyruvate orthophosphate dikinase
Cucumis sativus, MapMan bin assignment (MapMan store resource 536)

Identifier: 3.10.2.1
Parent bin: Carbohydrate metabolism > gluconeogenesis > pyruvate orthophosphate dikinase activity

Genes assigned to this bin (1):
- csav3_3g013930
